Organism: Buteo japonicus. Proteins placed by automatic annotation (unreviewed entries).

Sub-pathway: CTP from cytidine
Step 1 of 3: uridine/cytidine kinase (EC 2.7.1.48). Genes: ENSBJAG00000009713.1 (A0A8C0BCP7)
  cytidine + ATP = CMP + ADP + H(+) [RHEA:24674]
  uridine + ATP = UMP + ADP + H(+) [RHEA:16825]

Not placed at a step:
Other members. Genes: ENSBJAG00000009623.1 (A0A8C0BBB2), ENSBJAG00000009626.1 (A0A8C0BCF8)

Pathway: CTP biosynthesis via salvage pathway (pyrimidine metabolism) in Buteo japonicus.
